L-arginine biosynthesis in Seriola dumerili

Class: Amino-acid biosynthesis. Proteins placed by automatic annotation (unreviewed entries).

Sub-pathway: L-arginine from L-ornithine and carbamoyl phosphate
Step 2 of 3: argininosuccinate synthase (EC 6.3.4.5). Genes: ENSSDUG00000023489.1 (A0A3B4VNS9)
  L-citrulline + L-aspartate + ATP = 2-(N(omega)-L-arginino)succinate + AMP + diphosphate + H(+) [RHEA:10932]

Sub-pathway: N(2)-acetyl-L-ornithine from L-glutamate
Step 1 of 4: amino-acid N-acetyltransferase (EC 2.3.1.1). Genes: ENSSDUG00000006302.1 (A0A3B4TRD5)
  L-glutamate + acetyl-CoA = N-acetyl-L-glutamate + CoA + H(+) [RHEA:24292]
